Protein homeostasis > proteolysis > metallopeptidase activities > aminopeptidase activities > M20-class IAA-amino acid hydrolase
Cardamine hirsuta, MapMan bin assignment (PLAZA 5.0)

Identifier: 19.4.5.6.6
Parent bin: Protein homeostasis > proteolysis > metallopeptidase activities > aminopeptidase activities

Genes assigned to this bin (6):
- CARHR035910
- CARHR041920
- CARHR076890
- CARHR267330
- CARHR270340
- CARHR270350
